Organism: Medicago truncatula
Source: MapMan bin assignment (PLAZA 5.0)

Catalytic component SEC11 (1):
Medtr2g103570

Component SPCs1 (2):
Medtr3g085510 Medtr8g080380

Component SPCs2 (2):
Medtr5g081900, Medtr8g093950

Component SPCs3 (2):
Medtr3g027890 Medtr7g113740

MapMan bin: Protein modification > targeting peptide maturation > endomembrane system > SPC endoplasmic signal peptidase complex
Identifier: 18.11.1.1
Parent bin: Protein modification > targeting peptide maturation > endomembrane system
Child terms with annotated genes: Protein modification > targeting peptide maturation > endomembrane system > SPC endoplasmic signal peptidase complex > catalytic component SEC11 (1); Protein modification > targeting peptide maturation > endomembrane system > SPC endoplasmic signal peptidase complex > component SPCs1 (2); Protein modification > targeting peptide maturation > endomembrane system > SPC endoplasmic signal peptidase complex > component SPCs2 (2); Protein modification > targeting peptide maturation > endomembrane system > SPC endoplasmic signal peptidase complex > component SPCs3 (2)
